Thiamine diphosphate biosynthesis in Veronia nyctiphanis

Class: Cofactor biosynthesis. Proteins placed by automatic annotation (unreviewed entries).

Sub-pathway: 4-methyl-5-(2-phosphoethyl)-thiazole from 5-(2-hydroxyethyl)-4-methylthiazole
Step 1 of 1: hydroxyethylthiazole kinase (EC 2.7.1.50). Genes: thiM (CS022_00700, A0A4V1LTD1)
  5-(2-hydroxyethyl)-4-methylthiazole + ATP = 4-methyl-5-(2-phosphooxyethyl)-thiazole + ADP + H(+) [RHEA:24212]

Sub-pathway: thiamine phosphate from 4-amino-2-methyl-5-diphosphomethylpyrimidine and 4-methyl-5-(2-phosphoethyl)-thiazole
Step 1 of 1: thiamine phosphate synthase (EC 2.5.1.3). Genes: thiE (CS022_00705, A0A4Q0Z032)
  2-[(2R,5Z)-2-carboxy-4-methylthiazol-5(2H)-ylidene]ethyl phosphate + 4-amino-2-methyl-5-(diphosphooxymethyl)pyrimidine + 2 H(+) = thiamine phosphate + CO2 + diphosphate [RHEA:47844]
  4-methyl-5-(2-phosphooxyethyl)-thiazole + 4-amino-2-methyl-5-(diphosphooxymethyl)pyrimidine + H(+) = thiamine phosphate + diphosphate [RHEA:22328]
  2-(2-carboxy-4-methylthiazol-5-yl)ethyl phosphate + 4-amino-2-methyl-5-(diphosphooxymethyl)pyrimidine + 2 H(+) = thiamine phosphate + CO2 + diphosphate [RHEA:47848]

Sub-pathway: thiamine diphosphate from thiamine phosphate
Step 1 of 1: thiamine-phosphate kinase (EC 2.7.4.16). Genes: thiL (CS022_11405, A0A4Q0YVU4)
  thiamine phosphate + ATP = thiamine diphosphate + ADP [RHEA:15913]

Not placed at a step:
Member: tRNA uracil 4-sulfurtransferase (EC 2.8.1.4). Genes: thiI (CS022_11370, A0A4Q0YR69)
  [ThiI sulfur-carrier protein]-S-sulfanyl-L-cysteine + a uridine in tRNA + 2 reduced [2Fe-2S]-[ferredoxin] + ATP + H(+) = [ThiI sulfur-carrier protein]-L-cysteine + a 4-thiouridine in tRNA + 2 oxidized [2Fe-2S]-[ferredoxin] + AMP + diphosphate [RHEA:24176]
  [ThiS sulfur-carrier protein]-C-terminal Gly-Gly-AMP + S-sulfanyl-L-cysteinyl-[cysteine desulfurase] + AH2 = [ThiS sulfur-carrier protein]-C-terminal-Gly-aminoethanethioate + L-cysteinyl-[cysteine desulfurase] + A + AMP + 2 H(+) [RHEA:43340]
Member: phosphomethylpyrimidine synthase (EC 4.1.99.17). Genes: thiC (CS022_14195, A0A4Q0YR91)
  5-amino-1-(5-phospho-beta-D-ribosyl)imidazole + S-adenosyl-L-methionine = 4-amino-2-methyl-5-(phosphooxymethyl)pyrimidine + CO + 5'-deoxyadenosine + formate + L-methionine + 3 H(+) [RHEA:24840]
Member: thiazole synthase (EC 2.8.1.10). Genes: thiG (CS022_14215, A0A4Q0YNY2)
  [ThiS sulfur-carrier protein]-C-terminal-Gly-aminoethanethioate + 2-iminoacetate + 1-deoxy-D-xylulose 5-phosphate = [ThiS sulfur-carrier protein]-C-terminal Gly-Gly + 2-[(2R,5Z)-2-carboxy-4-methylthiazol-5(2H)-ylidene]ethyl phosphate + 2 H2O + H(+) [RHEA:26297]
Member: aminopyrimidine aminohydrolase (EC 3.5.99.2). Genes: tenA (CS022_00695, A0A4Q0YU30)
  4-amino-5-aminomethyl-2-methylpyrimidine + H2O = 4-amino-5-hydroxymethyl-2-methylpyrimidine + NH4(+) [RHEA:31799]
  thiamine + H2O = 5-(2-hydroxyethyl)-4-methylthiazole + 4-amino-5-hydroxymethyl-2-methylpyrimidine + H(+) [RHEA:17509]
Other members. Genes: thiD (CS022_00675, A0A4Q0YWV6)
